A KEGG organism pathway
Organism: Bacillaceae bacterium IKA-2 (Prokaryotes > Bacteria > Bacilli > unclassified Bacillaceae)
Projected from a reference pathway through KEGG orthologs, so not all of it need apply to this organism.
Only part of this genome's gene assignments is listed here.

[Reactions]
* Benzamide => Benzoate. Benzamide + H2O <=> Benzoate + Ammonia (R05590, EC 3.5.1.4). Catalysed by amidase: RJD24_12400.

Name of this pathway: Aminobenzoate degradation - Bacillaceae bacterium IKA-2
KEGG pathway bbam00627
Class: Metabolism > Xenobiotics biodegradation and metabolism
